LOC107428943 targets
Ziziphus jujuba, PlantRegMap

Product: transcription factor CSA
Method: promoter motif matches that lie in conserved elements or pass the FunTFBS conservation filter

Targets with a functional binding site (FunTFBS) (7):
LOC107417022, LOC107419196, LOC107421330, LOC107424471, LOC107426159, LOC107429830, LOC107434079

Targets with a motif in a conserved element (25):
LOC107431693, LOC107426607, LOC107421464, LOC107428616, LOC107433800, LOC107431716, LOC107424545, LOC107431644, LOC107435367, LOC107430641, LOC107433148, LOC107403809, LOC107426845, LOC107435441, LOC107410995, LOC107424538, LOC107430836, LOC107429619, LOC107406415, LOC107411162, LOC107422444, LOC107411802, LOC107416659, LOC107434638, LOC107424539
